Peptidoglycan biosynthesis in Arthrobacter psychrolactophilus

Class: Cell wall biogenesis. Proteins placed by automatic annotation (unreviewed entries).

Member: D-alanine--D-alanine ligase (EC 6.3.2.4). Genes: ddl (CVS30_02640, A0A2V5IZJ1)
  2 D-alanine + ATP = D-alanyl-D-alanine + ADP + phosphate + H(+) [RHEA:11224]
Member: UDP-N-acetylmuramate dehydrogenase (EC 1.3.1.98). Genes: murB (CVS30_01970, A0A2V5J0K5)
  UDP-N-acetyl-alpha-D-muramate + NADP(+) = UDP-N-acetyl-3-O-(1-carboxyvinyl)-alpha-D-glucosamine + NADPH + H(+) [RHEA:12248]
Member: glutamate racemase (EC 5.1.1.3). Genes: murI (CVS30_03115, A0A2V5IW21)
  L-glutamate = D-glutamate [RHEA:12813]
Member: UDP-N-acetylmuramoyl-L-alanine--D-glutamate ligase (EC 6.3.2.9). Genes: murD (CVS30_09655, A0A2V5IWH2)
  UDP-N-acetyl-alpha-D-muramoyl-L-alanine + D-glutamate + ATP = UDP-N-acetyl-alpha-D-muramoyl-L-alanyl-D-glutamate + ADP + phosphate + H(+) [RHEA:16429]
Member: UDP-N-acetylglucosamine 1-carboxyvinyltransferase (EC 2.5.1.7). Genes: murA (CVS30_02655, A0A2V5IYW5)
  phosphoenolpyruvate + UDP-N-acetyl-alpha-D-glucosamine = UDP-N-acetyl-3-O-(1-carboxyvinyl)-alpha-D-glucosamine + phosphate [RHEA:18681]
Member: UDP-N-acetylmuramate--L-alanine ligase (EC 6.3.2.8). Genes: murC (CVS30_09670, A0A2V5JLD8)
  UDP-N-acetyl-alpha-D-muramate + L-alanine + ATP = UDP-N-acetyl-alpha-D-muramoyl-L-alanine + ADP + phosphate + H(+) [RHEA:23372]
Member: UDP-N-acetylmuramoyl-tripeptide--D-alanyl-D-alanine ligase (EC 6.3.2.10). Genes: murF (CVS30_09645, A0A2V5IRD2)
  D-alanyl-D-alanine + UDP-N-acetyl-alpha-D-muramoyl-L-alanyl-gamma-D-glutamyl-meso-2,6-diaminopimelate + ATP = UDP-N-acetyl-alpha-D-muramoyl-L-alanyl-gamma-D-glutamyl-meso-2,6-diaminopimeloyl-D-alanyl-D-alanine + ADP + phosphate + H(+) [RHEA:28374]
Member: phospho-N-acetylmuramoyl-pentapeptide-transferase (EC 2.7.8.13). Genes: mraY (CVS30_09650, A0A2V5IT78)
  UDP-N-acetyl-alpha-D-muramoyl-L-alanyl-gamma-D-glutamyl-meso-2,6-diaminopimeloyl-D-alanyl-D-alanine + di-trans,octa-cis-undecaprenyl phosphate = di-trans,octa-cis-undecaprenyl diphospho-N-acetyl-alpha-D-muramoyl-L-alanyl-D-glutamyl-meso-2,6-diaminopimeloyl-D-alanyl-D-alanine + UMP [RHEA:28386]
Member: undecaprenyldiphospho-muramoylpentapeptide beta-N-acetylglucosaminyltransferase (EC 2.4.1.227). Genes: murG (CVS30_09665, A0A2V5IPT8)
  di-trans,octa-cis-undecaprenyl diphospho-N-acetyl-alpha-D-muramoyl-L-alanyl-D-glutamyl-meso-2,6-diaminopimeloyl-D-alanyl-D-alanine + UDP-N-acetyl-alpha-D-glucosamine = di-trans,octa-cis-undecaprenyl diphospho-[N-acetyl-alpha-D-glucosaminyl-(1->4)]-N-acetyl-alpha-D-muramoyl-L-alanyl-D-glutamyl-meso-2,6-diaminopimeloyl-D-alanyl-D-alanine + UDP + H(+) [RHEA:31227]
Other members. Genes: CVS30_07945 (A0A2V5ITR6), CVS30_07950 (A0A2V5IWW9), murE (CVS30_09640, A0A2V5J747)
